One subsystem of EMBL GEMs Sinosporangium album CPCC 201354, a genome-scale metabolic model of Sinosporangium album CPCC 201354: 28 reactions and 19 genes.
The model file names no subsystems; reactions are grouped by the subsystem or pathway that their identifiers have in BiGG, VMH, KEGG or MetaCyc, so a group may be only a fragment of its pathway.

reaction | equation | compartment | EC | gene rule | PMID
D-alanine-D-alanine dipeptidase | D-Alanyl-D-alanine + H2O => 2 D-Alanine | cytosol | 3.4.13.22 | WP_093169890.1 | -
Murein D,D-endopeptidase (murein5px4p) (periplasm) | H2O + Two disacharide linked murein units, pentapeptide crosslinked tetrapeptide (A2pm->D-ala) (middle of chain) => Two linked disacharide pentapeptide and tetrapeptide murein units (uncrosslinked, middle of chain) | periplasm | - | WP_093172773.1 | -
Murein D,D-endopeptidase (murein4px4px4p) (periplasm) | H2O + Three disacharide linked murein units (tetrapeptide crosslinked tetrapeptide (A2pm->D-ala) & tetrapeptide corsslinked tetrapeptide (A2pm->D-ala)) (middle of chain) => Three disacharide linked murein units (tetrapeptide crosslinked tetrapeptide (A2pm->D-ala), one uncrosslinked tetrapaptide) (middle of chain) | periplasm | - | WP_093172773.1 | -
Murein lytic transglycosylase (murein4px4p4p) (periplasm) | Three disacharide linked murein units (tetrapeptide crosslinked tetrapeptide (A2pm->D-ala), one uncrosslinked tetrapaptide) (middle of chain) => N-Acetyl-D-glucosamine(anhydrous)N-Acetylmuramyl-tetrapeptide + Two disacharide linked murein units, tetrapeptide corsslinked tetrapeptide (A2pm->D-ala) (middle of chain) | periplasm | - | WP_093171448.1 | -
N-Acetyl-D-glucosamine(anhydrous)N-Acetylmuramyl-tetrapeptide amidase (periplasm) | N-Acetyl-D-glucosamine(anhydrous)N-Acetylmuramyl-tetrapeptide + H2O => L-alanine-D-glutamate-meso-2,6-diaminoheptanedioate-D-alanine + N-Acetyl-D-glucosamine(anhydrous)N-Acetylmuramic acid | periplasm | - | WP_093170268.1 or WP_093173718.1 | -
Tetrapeptide (LalaDgluMdapDala) transport via ABC system (periplasm) | ATP [cytosol] + H2O [cytosol] + L-alanine-D-glutamate-meso-2,6-diaminoheptanedioate-D-alanine [periplasm] => L-alanine-D-glutamate-meso-2,6-diaminoheptanedioate-D-alanine [cytosol] + ADP [cytosol] + H+ [cytosol] + Phosphate [cytosol] | several | - | (WP_093168719.1 and WP_093171589.1 and WP_093171592.1 and WP_093171663.1 and WP_093173066.1) or (WP_093168719.1 and WP_093171589.1 and WP_093171592.1 and WP_093173062.1 and WP_093173066.1) | -
Tetrapeptide L,D-carboxypeptidase | L-alanine-D-glutamate-meso-2,6-diaminoheptanedioate-D-alanine + H2O => L-alanine-D-glutamate-meso-2,6-diaminoheptanedioate + D-Alanine | cytosol | - | - | -
UDP-N-acetylmuramate:L-alanyl-gamma-D-glutamyl-meso-diaminopimelate ligase | L-alanine-D-glutamate-meso-2,6-diaminoheptanedioate + ATP + UDP-N-acetylmuramate => ADP + H+ + Phosphate + UDP-N-acetylmuramoyl-L-alanyl-D-gamma-glutamyl-meso-2,6-diaminopimelate | cytosol | - | - | -
GlcNAc-anhMurNAc transport in via proton symport (periplasm) | N-Acetyl-D-glucosamine(anhydrous)N-Acetylmuramic acid [periplasm] + H+ [periplasm] => N-Acetyl-D-glucosamine(anhydrous)N-Acetylmuramic acid [cytosol] + H+ [cytosol] | several | - | WP_093173486.1 | -
N-Acetyl-D-glucosamine(anhydrous)N-Acetylmuramyl beta -1,4-N-acetylglucosaminidase | N-Acetyl-D-glucosamine(anhydrous)N-Acetylmuramic acid + H2O => N-Acetyl-D-glucosamine + 1,6-anhydrous-N-Acetylmuramate | cytosol | - | WP_093169766.1 | -
N-acetylglucosamine kinase | N-Acetyl-D-glucosamine + ATP => N-Acetyl-D-glucosamine 6-phosphate + ADP + H+ | cytosol | 2.7.1.59 | - | -
1,6-anhydrous-N-Acetylmuramate kinase | 1,6-anhydrous-N-Acetylmuramate + ATP + H2O => N-acetylmuramate 6-phosphate + ADP + H+ | cytosol | - | WP_093168213.1 | -
GlcNAc-anhMurNAc tetrapeptide transport in via proton symport (periplasm) | N-Acetyl-D-glucosamine(anhydrous)N-Acetylmuramyl-tetrapeptide [periplasm] + H+ [periplasm] => N-Acetyl-D-glucosamine(anhydrous)N-Acetylmuramyl-tetrapeptide [cytosol] + H+ [cytosol] | several | - | WP_093173486.1 | -
N-Acetyl-D-glucosamine(anhydrous)N-Acetylmuramyl-tetrapeptide amidase | N-Acetyl-D-glucosamine(anhydrous)N-Acetylmuramyl-tetrapeptide + H2O => L-alanine-D-glutamate-meso-2,6-diaminoheptanedioate-D-alanine + N-Acetyl-D-glucosamine(anhydrous)N-Acetylmuramic acid | cytosol | - | WP_093170268.1 | -
N-Acetyl-D-glucosamine(anhydrous)N-Acetylmuramyl-tetrapeptide beta -1,4-N-acetylglucosaminidase | N-Acetyl-D-glucosamine(anhydrous)N-Acetylmuramyl-tetrapeptide + H2O => N-Acetyl-D-glucosamine + 1,6-anhydrous-N-Acetylmuramyl-tetrapeptide | cytosol | - | WP_093169766.1 | -
Anhydrous-N-Acetylmuramyl-tetrapeptide amidase | 1,6-anhydrous-N-Acetylmuramyl-tetrapeptide + H2O => L-alanine-D-glutamate-meso-2,6-diaminoheptanedioate-D-alanine + 1,6-anhydrous-N-Acetylmuramate | cytosol | - | WP_093170268.1 | -
Murein D,D-endopeptidase (murein4px4p) (periplasm) | H2O + Two disacharide linked murein units, tetrapeptide corsslinked tetrapeptide (A2pm->D-ala) (middle of chain) => Two linked disacharide tetrapeptide murein units (uncrosslinked, middle of chain) | periplasm | - | WP_093172773.1 | -
Murein lytic transglycosylase (murein4p4p) (periplasm) | Two linked disacharide tetrapeptide murein units (uncrosslinked, middle of chain) => 2 N-Acetyl-D-glucosamine(anhydrous)N-Acetylmuramyl-tetrapeptide | periplasm | - | WP_093171448.1 | -
Murein L,D-endopeptidase (murein3px3p) (periplasm) | H2O + Two disacharide linked murein units, tripeptide crosslinked tripeptide (A2pm->A2pm) (middle of chain) => Two linked disacharide tripeptide murein units (uncrosslinked, middle of chain) | periplasm | - | WP_093167663.1 or WP_093171116.1 or WP_093172625.1 | -
Murein lytic transglycosylase (murein3p3p) (periplasm) | Two linked disacharide tripeptide murein units (uncrosslinked, middle of chain) => 2 N-Acetyl-D-glucosamine(anhydrous)N-Acetylmuramyl-tripeptide | periplasm | - | WP_093171448.1 | -
N-Acetyl-D-glucosamine(anhydrous)N-Acetylmuramyl-tripeptide amidase (periplasm) | N-Acetyl-D-glucosamine(anhydrous)N-Acetylmuramyl-tripeptide + H2O => L-alanine-D-glutamate-meso-2,6-diaminoheptanedioate + N-Acetyl-D-glucosamine(anhydrous)N-Acetylmuramic acid | periplasm | - | WP_093170268.1 or WP_093173718.1 | -
Tripeptide (LalaDgluMdap) transport via ABC system (periplasm) | ATP [cytosol] + H2O [cytosol] + L-alanine-D-glutamate-meso-2,6-diaminoheptanedioate [periplasm] => L-alanine-D-glutamate-meso-2,6-diaminoheptanedioate [cytosol] + ADP [cytosol] + H+ [cytosol] + Phosphate [cytosol] | several | - | (WP_093168719.1 and WP_093168723.1 and WP_093171592.1 and WP_093173062.1 and WP_093173066.1) or (WP_093168719.1 and WP_093170156.1 and WP_093171592.1 and WP_093173062.1 and WP_093173066.1) or (WP_093168719.1 and WP_093171589.1 and WP_093171592.1 and WP_093171663.1 and WP_093173066.1) or (WP_093168719.1 and WP_093171589.1 and WP_093171592.1 and WP_093173062.1 and WP_093173066.1) | -
GlcNAc-anhMurNAc tripeptide transport in via proton symport (periplasm) | N-Acetyl-D-glucosamine(anhydrous)N-Acetylmuramyl-tripeptide [periplasm] + H+ [periplasm] => N-Acetyl-D-glucosamine(anhydrous)N-Acetylmuramyl-tripeptide [cytosol] + H+ [cytosol] | several | - | WP_093173486.1 | -
N-Acetyl-D-glucosamine(anhydrous)N-Acetylmuramyl-tripeptide amidase | N-Acetyl-D-glucosamine(anhydrous)N-Acetylmuramyl-tripeptide + H2O => L-alanine-D-glutamate-meso-2,6-diaminoheptanedioate + N-Acetyl-D-glucosamine(anhydrous)N-Acetylmuramic acid | cytosol | - | WP_093170268.1 | -
N-Acetyl-D-glucosamine(anhydrous)N-Acetylmuramyl-tripeptide beta -1,4-N-acetylglucosaminidase | N-Acetyl-D-glucosamine(anhydrous)N-Acetylmuramyl-tripeptide + H2O => N-Acetyl-D-glucosamine + 1,6-anhydrous-N-Acetylmuramyl-tripeptide | cytosol | - | WP_093169766.1 | -
Anhydrous-N-Acetylmuramyl-tripeptide amidase | 1,6-anhydrous-N-Acetylmuramyl-tripeptide + H2O => L-alanine-D-glutamate-meso-2,6-diaminoheptanedioate + 1,6-anhydrous-N-Acetylmuramate | cytosol | - | WP_093170268.1 | -
Murein L,D-endopeptidase (murein5px3p) (periplasm) | H2O + Two disacharide linked murein units, pentapeptide corsslinked tripeptide (A2pm->A2pm) (middle of chain) => Two linked disacharide pentapeptide and tripeptide murein units (uncrosslinked, middle of chain) | periplasm | - | WP_093167663.1 or WP_093171116.1 or WP_093172625.1 | -
Murein lytic transglycosylase (murein4p3p) (periplasm) | Two linked disacharide tetrapeptide and tripeptide murein units (uncrosslinked, middle of chain) => N-Acetyl-D-glucosamine(anhydrous)N-Acetylmuramyl-tripeptide + N-Acetyl-D-glucosamine(anhydrous)N-Acetylmuramyl-tetrapeptide | periplasm | - | WP_093171448.1 | -

Genes: WP_093168719.1, WP_093168723.1, WP_093171592.1, WP_093173062.1, WP_093173066.1, WP_093170156.1, WP_093171589.1, WP_093171663.1, WP_093170268.1, WP_093173718.1, WP_093169766.1, WP_093173486.1, WP_093169890.1, WP_093168213.1, WP_093172773.1, WP_093167663.1, WP_093171116.1, WP_093172625.1, WP_093171448.1

Subsystem: Murein Recycling